Alanine and Aspartate Metabolism in Tangfeifania diversioriginum DSM 27063
Subsystem of EMBL GEMs Tangfeifania diversioriginum DSM 27063, a genome-scale metabolic model of Tangfeifania diversioriginum DSM 27063. It holds 9 reactions and 12 genes.
The model file names no subsystems; reactions are grouped by the subsystem or pathway that their identifiers have in BiGG, VMH, KEGG or MetaCyc, so a group may be only a fragment of its pathway.

reaction | equation | compartment | EC | gene rule | PMID
ALAR: Alanine racemase | L-Alanine <=> D-Alanine | cytosol | 5.1.1.1 | WP_073169131.1 | -
ALATA_L: L-alanine transaminase | 2-Oxoglutarate + L-Alanine <=> L-Glutamate + Pyruvate | cytosol | 2.6.1.2 | WP_073168443.1 or WP_073169880.1 | -
ASPTA: Aspartate transaminase | 2-Oxoglutarate + L-Aspartate <=> L-Glutamate + Oxaloacetate | cytosol | 2.6.1.1 | WP_073164991.1 or WP_073168443.1 or WP_073169598.1 or WP_073169880.1 | -
ASNNpp: L-asparaginase | L-Asparagine + H2O => L-Aspartate + Ammonium | periplasm | 3.5.1.38 | WP_073164717.1 | -
ASNN: L-asparaginase | L-Asparagine + H2O => L-Aspartate + Ammonium | cytosol | 3.5.1.38 | WP_073164717.1 or WP_073165128.1 | -
ASNS1: Asparagine synthase (glutamine-hydrolysing) | L-Aspartate + ATP + L-Glutamine + H2O => AMP + L-Asparagine + L-Glutamate + H+ + Diphosphate | cytosol | 6.3.5.4 | WP_073164688.1 or WP_073168567.1 | -
ASNS2: Asparagine synthetase | L-Aspartate + ATP + Ammonium => AMP + L-Asparagine + H+ + Diphosphate | cytosol | 6.3.1.1 | WP_073166086.1 | -
ASPO1: L-aspartate oxidase | L-Aspartate + H2O + O2 => Hydrogen peroxide + Ammonium + Oxaloacetate | cytosol | 1.4.3.2 | WP_073172881.1 | -
ASPT: L-aspartase | L-Aspartate => Fumarate + Ammonium | cytosol | 4.3.1.1 | WP_073164575.1 | -